Lipid IV(A) biosynthesis in Volvox carteri f. nagariensis

Class: Glycolipid biosynthesis. Proteins placed by automatic annotation (unreviewed entries).

Sub-pathway: lipid IV(A) from (3R)-3-hydroxytetradecanoyl-[acyl-carrier-protein] and UDP-N-acetyl-alpha-D-glucosamine
Step 2 of 6: UDP-3-O-acyl-N-acetylglucosamine deacetylase (EC 3.5.1.108). Genes: VOLCADRAFT_105382 (D8U0G8)
  a UDP-3-O-[(3R)-3-hydroxyacyl]-N-acetyl-alpha-D-glucosamine + H2O = a UDP-3-O-[(3R)-3-hydroxyacyl]-alpha-D-glucosamine + acetate [RHEA:67816]
